Lipoprotein biosynthesis (signal peptide cleavage) in Lutibacter maritimus

Class: Protein modification. Proteins placed by automatic annotation (unreviewed entries).

Other members. Genes: lspA (SAMN04488006_2500, A0A1I6RID8)
